Organism: Eucalyptus grandis
Source: MapMan bin assignment (PLAZA 5.0)

Genes assigned to this bin (3):
- LOC104452692 (ALA-interacting subunit 3)
- LOC104451039 (ALA-interacting subunit 3)
- LOC104452693 (ALA-interacting subunit 3)

MapMan bin: Lipid metabolism > lipid trafficking > endoplasmic reticulum-plastid lipid transfer > phospholipid transverse translocation > ALA-ALIS flippase complex > regulatory component ALIS
Identifier: 5.8.2.1.1.2
Parent bin: Lipid metabolism > lipid trafficking > endoplasmic reticulum-plastid lipid transfer > phospholipid transverse translocation > ALA-ALIS flippase complex
